(R)-pantothenate biosynthesis in Artemisia annua

Class: Cofactor biosynthesis. Proteins placed by automatic annotation (unreviewed entries).

Sub-pathway: (R)-pantoate from 3-methyl-2-oxobutanoate
Step 1 of 2: 3-methyl-2-oxobutanoate hydroxymethyltransferase (EC 2.1.2.11). Genes: CTI12_AA292770 (A0A2U1N8M0), CTI12_AA018690 (A0A2U1QKE6)
  (6R)-5,10-methylene-5,6,7,8-tetrahydrofolate + 3-methyl-2-oxobutanoate + H2O = 2-dehydropantoate + (6S)-5,6,7,8-tetrahydrofolate [RHEA:11824]

Sub-pathway: (R)-pantothenate from (R)-pantoate and beta-alanine
Step 1 of 1: pantoate--beta-alanine ligase (AMP-forming) (EC 6.3.2.1). Genes: CTI12_AA171430 (A0A2U1PBI2)
  (R)-pantoate + beta-alanine + ATP = (R)-pantothenate + AMP + diphosphate + H(+) [RHEA:10912]
